# Vesicle trafficking > post-Golgi trafficking > target membrane fusion > membrane fusion complexes

Organism: Chara braunii
Source: MapMan bin assignment (PLAZA 5.0)

Vesicle trafficking > post-Golgi trafficking > target membrane fusion > membrane fusion complexes > Qa-type SNARE components (8):
CBR_g990 CBR_g34586 CBR_g34724 CBR_g29687 CBR_g24125 CBR_g45822 CBR_g58816 CBR_g50624

Vesicle trafficking > post-Golgi trafficking > target membrane fusion > membrane fusion complexes > Qb-type SNARE components (6):
CBR_g20321, CBR_g20431, CBR_g22935, CBR_g37523, CBR_g48845, CBR_g50079

Vesicle trafficking > post-Golgi trafficking > target membrane fusion > membrane fusion complexes > Qbc-type SNARE components (1):
CBR_g23064

Vesicle trafficking > post-Golgi trafficking > target membrane fusion > membrane fusion complexes > Qc-type SNARE components (5):
CBR_g28087, CBR_g39542, CBR_g4120, CBR_g51934, CBR_g90925

Vesicle trafficking > post-Golgi trafficking > target membrane fusion > membrane fusion complexes > R-type SNARE longin components (5):
CBR_g30836, CBR_g31196, CBR_g31440, CBR_g45459, CBR_g49960

Identifier: 22.3.5.1
Parent bin: Vesicle trafficking > post-Golgi trafficking > target membrane fusion
Child terms with annotated genes: Vesicle trafficking > post-Golgi trafficking > target membrane fusion > membrane fusion complexes > Qa-type SNARE components (8); Vesicle trafficking > post-Golgi trafficking > target membrane fusion > membrane fusion complexes > Qb-type SNARE components (6); Vesicle trafficking > post-Golgi trafficking > target membrane fusion > membrane fusion complexes > Qbc-type SNARE components (1); Vesicle trafficking > post-Golgi trafficking > target membrane fusion > membrane fusion complexes > Qc-type SNARE components (5); Vesicle trafficking > post-Golgi trafficking > target membrane fusion > membrane fusion complexes > R-type SNARE longin components (5)
